MapMan bin: RNA biosynthesis > organelle machinery > RNA polymerase activities > plastid-encoded RNA polymerase (PEP) complex > regulatory co-factor components > component TAC7
Species: Miscanthus sinensis
Database: MapMan bin assignment (PLAZA 5.0)
Identifier: 15.6.1.2.3.2
Parent bin: RNA biosynthesis > organelle machinery > RNA polymerase activities > plastid-encoded RNA polymerase (PEP) complex > regulatory co-factor components

Genes assigned to this bin (2):
- Misin05G261600
- Misin06G244600
